Menaquinone biosynthesis in Nesterenkonia salmonea

Class: Quinol/quinone metabolism. Proteins placed by automatic annotation (unreviewed entries).

Sub-pathway: menaquinol from 1,4-dihydroxy-2-naphthoate
Step 1 of 2: 1,4-dihydroxy-2-naphthoate polyprenyltransferase (EC 2.5.1.74). Genes: menA (FEF26_04915, A0A5R9BEY6)
  an all-trans-polyprenyl diphosphate + 1,4-dihydroxy-2-naphthoate + H(+) = a 2-demethylmenaquinol + CO2 + diphosphate [RHEA:26478]
Step 2 of 2: demethylmenaquinone methyltransferase (EC 2.1.1.163). Genes: menG (FEF26_04705, A0A5R9BD22)
  a 2-demethylmenaquinol + S-adenosyl-L-methionine = a menaquinol + S-adenosyl-L-homocysteine + H(+) [RHEA:42640]

Not placed at a step:
Member: o-succinylbenzoate synthase (EC 4.2.1.113). Genes: menC (FEF26_04720, A0A5R9BD06), menC (FEF26_02885, A0A5R9BH34)
  (1R,6R)-6-hydroxy-2-succinyl-cyclohexa-2,4-diene-1-carboxylate = 2-succinylbenzoate + H2O [RHEA:10196]
Member: 2-succinyl-5-enolpyruvyl-6-hydroxy-3-cyclohexene-1-carboxylic-acid synthase (EC 2.2.1.9). Genes: menD (FEF26_04715, A0A5R9BCV9)
  isochorismate + 2-oxoglutarate + H(+) = 5-enolpyruvoyl-6-hydroxy-2-succinyl-cyclohex-3-ene-1-carboxylate + CO2 [RHEA:25593]
Member: 1,4-dihydroxy-2-naphthoyl-CoA synthase (EC 4.1.3.36). Genes: menB (FEF26_04925, A0A5R9BD29)
  2-succinylbenzoyl-CoA + H(+) = 1,4-dihydroxy-2-naphthoyl-CoA + H2O [RHEA:26562]
Other members. Genes: menC (FEF26_01445, A0A5R9BHU8)
